Organism: Elaeis guineensis
Source: MapMan bin assignment (PLAZA 5.0)

Genes assigned to this bin (1):
- p5.00_sc00121_p0106

MapMan bin: Redox homeostasis > glutathione-based redox regulation > glutathione S-transferase activities > class lambda glutathione S-transferase
Identifier: 10.3.3.5
Parent bin: Redox homeostasis > glutathione-based redox regulation > glutathione S-transferase activities
